L-methionine biosynthesis via de novo pathway in Cohnella candida

Class: Amino-acid biosynthesis. Proteins placed by automatic annotation (unreviewed entries).

Sub-pathway: L-homoserine from L-aspartate
Step 1 of 3: aspartate kinase (EC 2.7.2.4). Genes: dapG (EAV92_05300, A0A3G3JUY8), EAV92_09860 (A0A3G3JX67)
  L-aspartate + ATP = 4-phospho-L-aspartate + ADP [RHEA:23776]
Step 2 of 3: aspartate-semialdehyde dehydrogenase (EC 1.2.1.11). Genes: asd (EAV92_05295, A0A3G3JUX6)
  L-aspartate 4-semialdehyde + phosphate + NADP(+) = 4-phospho-L-aspartate + NADPH + H(+) [RHEA:24284]
Step 3 of 3: homoserine dehydrogenase (EC 1.1.1.3). Genes: EAV92_11830 (A0A3G3JY57)
  L-homoserine + NADP(+) = L-aspartate 4-semialdehyde + NADPH + H(+) [RHEA:15761]

Sub-pathway: L-methionine from L-homocysteine (MetE route)
Step 1 of 1: 5-methyltetrahydropteroyltriglutamate--homocysteine S-methyltransferase (EC 2.1.1.14). Genes: metE (EAV92_18745, A0A3G3K1T2)
  5-methyltetrahydropteroyltri-L-glutamate + L-homocysteine = tetrahydropteroyltri-L-glutamate + L-methionine [RHEA:21196]

Sub-pathway: L-methionine from L-homocysteine (MetH route)
Step 1 of 1: methionine synthase (EC 2.1.1.13). Genes: metH (EAV92_08465, A0A3G3JWL8)
  (6S)-5-methyl-5,6,7,8-tetrahydrofolate + L-homocysteine = (6S)-5,6,7,8-tetrahydrofolate + L-methionine [RHEA:11172]

Sub-pathway: O-acetyl-L-homoserine from L-homoserine
Step 1 of 1: homoserine O-acetyltransferase (EC 2.3.1.31). Genes: metA (EAV92_13930, A0A3G3JZA4)
  L-homoserine + acetyl-CoA = O-acetyl-L-homoserine + CoA [RHEA:13701]
